EMBL GEMs Photobacterium profundum SS9: Reactions with no subsystem
Organism: Photobacterium profundum SS9
20 reactions and 22 genes.

reaction | equation | compartment | EC | gene rule | PMID
Alcohol dehydrogenase (propanol) | NAD+ + 1-Propanol <=> H+ + NADH + Propanal | cytosol | 1.1.1.202 | WP_011220938.1 | -
Alcohol dehydrogenase (butanol) NADP depnedent | NADP+ + Butanol => Butanal + H+ + NADPH | cytosol | 1.1.1, 1.1.1.-, 1.1.1.1 | WP_041394401.1 | -
Arsenate reductase (thioredoxin) | Arsenate + Reduced thioredoxin => Arsenite + H2O + Oxidized thioredoxin | cytosol | 1.20.4.4 | WP_041394366.1 | -
3 hydroxyacyl CoA dehydratase  3 hydroxydodecanoyl CoA | (S)-3-Hydroxydodecanoyl-CoA <=> H2O + Trans Dodec 2 enoyl CoA | cytosol | - | WP_041395166.1 | -
Flavodoxin reductase (NADPH) | H+ + NADPH + Flavodoxin (oxidized) - obsolete => NADP+ + Flavodoxin (reduced) - obsolete | cytosol | 1.19.1.1, 1.19.1. | (WP_011217053.1 and WP_011217339.1) or (WP_011217053.1 and WP_011217781.1) or (WP_011218438.1 and WP_011219674.1) or (WP_011218438.1 and WP_011219864.1) | -
Glutaredoxin reductase | Glutaredoxin (oxidized) + 2 Reduced glutathione => Glutaredoxin (reduced) + Oxidized glutathione | cytosol | 1.8.4.2 | WP_006233051.1 or WP_011217994.1 or WP_011219087.1 or WP_011219385.1 | -
SCYSSL | 2 Reduced glutathione + S-Sulfo-L-cysteine <=> L-Cysteine + Oxidized glutathione + H+ + Sulfite | cytosol | - | - | -
Biomass reaction | 0.000215957 10-Formyltetrahydrofolate + 0.497466 L-Alanine + 0.000215957 S-Adenosyl-L-methionine + 0.286451 L-Arginine + 0.233442 L-Asparagine + 0.233442 L-Aspartate + 52.4155 ATP + 0.00504062 Calcium + 0.00504062 Chloride + 0.000557809 CoA + 9.68419e-05 Co2+ + 0.129292 CTP + 0.000686609 Cu2+ + 0.0886878 L-Cysteine + 0.0253397 DATP + 0.0261638 DCTP + 0.0261638 DGTP + 0.0253397 DTTP + 0.000215957 FAD + 0.00650293 Fe2+ + 0.00756142 Fe3+ + 0.254849 L-Glutamine + 0.254849 L-Glutamate + 0.59329 Glycine + 0.208303 GTP + 47.0666 H2O + 0.0917461 L-Histidine + 0.281354 L-Isoleucine + 0.189029 Potassium + 0.436303 L-Leucine + 0.332324 L-Lysine + 0.148832 L-Methionine + 0.00840103 Magnesium + 0.000215957 5,10-Methylenetetrahydrofolate + 0.000669178 Mn2+ + 9.68419e-05 Menaquinol 8 + 0.00177318 NAD+ + 0.000432883 NADP+ + 0.179414 L-Phenylalanine + 0.214074 L-Proline + 0.000215957 Pyridoxal 5'-phosphate + 0.000215957 Riboflavin + 0.208977 L-Serine + 0.004201 Sulfate + 0.000215957 5,6,7,8-Tetrahydrofolate + 0.000215957 Thiamine diphosphate + 0.245675 L-Threonine + 0.0550478 L-Tryptophan + 0.133541 L-Tyrosine + 0.0968419 Undecaprenyl-diphospho-N-acetylmuramoyl-(N-acetylglucosamine)-L-ala-D-glu-meso-2,6-diaminopimeloyl-D-ala-D-ala + 0.139553 UTP + 0.409798 L-Valine + 0.000330231 Zinc => 52.2462 ADP + 52.2462 H+ + 52.242 Phosphate + 0.749462 Diphosphate | cytosol | - | - | -
Glutathione peroxidase | Oxidized glutathione + 2 H2O <=> 2 Reduced glutathione + Hydrogen peroxide | extracellular space | - | WP_041395829.1 | -
Acetohydroxy acid isomeroreductase | (S)-2-Acetolactate + H+ + NADPH => (R)-2,3-Dihydroxy-3-methylbutanoate + NADP+ | cytosol | 1.1.1.86 | WP_011216909.1 | -
3-ketoacyl-CoA thiolase | 3-Oxohexanoyl-CoA + CoA => Acetyl-CoA + Butanoyl-CoA | cytosol | 2.3.1.9 | WP_011216899.1 or WP_011217706.1 or WP_011221174.1 | -
Hydroxymethylglutaryl CoA synthase (ir) | Acetoacetyl-CoA + Acetyl-CoA + H2O => CoA + H+ + Hydroxymethylglutaryl CoA | cytosol | 2.3.3.10 | - | -
3-ketoacyl-CoA thiolase | 3-Oxooctanoyl-CoA + CoA => Acetyl-CoA + Hexanoyl-CoA (n-C6:0CoA) | cytosol | 2.3.1.9 | WP_011216899.1 or WP_011217706.1 | -
3-ketoacyl-CoA thiolase | 3-Oxodecanoyl-CoA + CoA => Acetyl-CoA + Octanoyl-CoA (n-C8:0CoA) | cytosol | 2.3.1.9 | WP_011216899.1 or WP_011217706.1 | -
3-ketoacyl-CoA thiolase | 3-Oxododecanoyl-CoA + CoA => Acetyl-CoA + Decanoyl-CoA (n-C10:0CoA) | cytosol | 2.3.1.9 | WP_011216899.1 or WP_011217706.1 | -
3-ketoacyl-CoA thiolase | 3-Oxotetradecanoyl-CoA + CoA => Acetyl-CoA + Dodecanoyl-CoA (n-C12:0CoA) | cytosol | 2.3.1.9 | WP_011216899.1 or WP_011217706.1 | -
3-ketoacyl-CoA thiolase | 3-Oxohexadecanoyl-CoA + CoA => Acetyl-CoA + Tetradecanoyl-CoA (n-C14:0CoA) | cytosol | 2.3.1.9 | WP_011216899.1 or WP_011217706.1 | -
Xylose isomerase | D-Fructose => D-Glucose | cytosol | 5.3.1.5 | WP_011217244.1 | -
Oxygen Independent coproporphyrinogen-III oxidase | 2 S-Adenosyl-L-methionine + Coproporphyrinogen III + 2 NADPH + 2 Ferredoxin (oxidized form 4:2) => 2 CO2 + 2 5'-Deoxyadenosine + 2 H+ + 2 L-Methionine + 2 NADP+ + Protoporphyrinogen IX + 2 Ferredoxin (reduced form 4:2) | cytosol | - | WP_086000052.1 | -
Ferredoxin : nadp reductase | H+ + NADH + 2 NADP+ + Ferredoxin (reduced form 4:2) => NAD+ + 2 NADPH + Ferredoxin (oxidized form 4:2) | cytosol | - | WP_011218650.1 | -

Genes: WP_011220938.1, WP_041394401.1, WP_041394366.1, WP_086000052.1, WP_041395166.1, WP_011217053.1, WP_011217339.1, WP_011217781.1, WP_011218438.1, WP_011219674.1, WP_011219864.1, WP_011218650.1, WP_006233051.1, WP_011217994.1, WP_011219087.1, WP_011219385.1, WP_041395829.1, WP_011216909.1, WP_011216899.1, WP_011217706.1, WP_011221174.1, WP_011217244.1